A KEGG organism pathway
Organism: Pseudomonas taetrolens (Prokaryotes > Bacteria > other Gammaproteobacteria > Pseudomonas)
Derived from the reference map by orthology, which does not show that the pathway is active here.

Reaction sequence 1:
1) Hydroxyproline <=> cis-4-Hydroxy-D-proline (R03296, EC 5.1.1.8). Catalysed by 4-hydroxyproline epimerase: NCTC10697_01420.
2) cis-4-Hydroxy-D-proline => 1-Pyrroline-4-hydroxy-2-carboxylate. cis-4-Hydroxy-D-proline + Acceptor <=> 1-Pyrroline-4-hydroxy-2-carboxylate + Reduced acceptor (R11428, EC 1.5.99.-). Catalysed by D-hydroxyproline dehydrogenase: NCTC10697_01417.
3) 1-Pyrroline-4-hydroxy-2-carboxylate => 2,5-Dioxopentanoate. 1-Pyrroline-4-hydroxy-2-carboxylate + H2O <=> 2,5-Dioxopentanoate + Ammonia (R02280, EC 3.5.4.22). Catalysed by 1-pyrroline-4-hydroxy-2-carboxylate deaminase: dapA_2 (NCTC10697_01419).
4) 2,5-Dioxopentanoate => 2-Oxoglutarate. 2,5-Dioxopentanoate + NADP+ + H2O <=> 2-Oxoglutarate + NADPH + H+ (R00264, EC 1.2.1.26). Catalysed by 2,5-dioxopentanoate dehydrogenase: aldH_1 (NCTC10697_01418), aldH_2 (NCTC10697_01739), aldH_3 (NCTC10697_01957), aldH_4 (NCTC10697_02008), aldH_6 (NCTC10697_02678).

Further reactions:
- D-Arginine => 5-Guanidino-2-oxopentanoate. D-Arginine + Acceptor + H2O <=> 5-Guanidino-2-oxopentanoate + Ammonia + Reduced acceptor (R11018, EC 1.4.99.6). Catalysed by D-arginine dehydrogenase: NCTC10697_01860.
- L-Arginine <=> D-Arginine (R00567, EC 5.1.1.10). Catalysed by amino-acid racemase: alr (NCTC10697_02706).
- L-Alanine <=> D-Alanine (R00401, EC 5.1.1.1). Catalysed by alanine racemase: dadX (NCTC10697_00078).
- D-Alanine => D-Alanyl-D-alanine. ATP + 2 D-Alanine <=> ADP + Orthophosphate + D-Alanyl-D-alanine (R01150, EC 6.3.2.4). Catalysed by D-alanine-D-alanine ligase: ddl (NCTC10697_00863).
- L-Glutamine <=> D-Glutamine (R00579, EC 5.1.1.10). Catalysed by amino-acid racemase: alr.
- D-Glutamine => D-Glutamate. D-Glutamine + H2O <=> D-Glutamate + Ammonia (R01579, EC 3.5.1.2, 3.5.1.38). Catalysed by glutaminase: glsA1 (NCTC10697_02434); glutamin-(asparagin-)ase: ansB_2 (NCTC10697_02838).
- D-Glutamate => UDP-N-acetylmuramoyl-L-alanyl-D-glutamate. ATP + UDP-N-acetylmuramoyl-L-alanine + D-Glutamate <=> ADP + Orthophosphate + UDP-N-acetylmuramoyl-L-alanyl-D-glutamate (R02783, EC 6.3.2.9). Catalysed by UDP-N-acetylmuramoylalanine--D-glutamate ligase: murD (NCTC10697_00859).
- L-Glutamate <=> D-Glutamate (R00260, EC 5.1.1.3). Catalysed by glutamate racemase: yrpC (NCTC10697_03678).
- L-Serine <=> D-Serine (R00589, EC 5.1.1.10). Catalysed by amino-acid racemase: alr.
- D-Serine <=> Pyruvate. D-Serine <=> Pyruvate + Ammonia (R00221, EC 4.3.1.18). Catalysed by D-serine dehydratase: dsdA (NCTC10697_04306).
- L-Ornithine <=> D-Ornithine (R00672, EC 5.1.1.10). Catalysed by amino-acid racemase: alr.
- D-Phenylalanine => Phenylpyruvate. D-Phenylalanine + H2O + Quinone <=> Phenylpyruvate + Ammonia + Hydroquinone (R01374, EC 1.4.5.1). Catalysed by D-amino-acid dehydrogenase: soxB_1 (NCTC10697_00080), NCTC10697_00332.
- L-Cysteine <=> D-Cysteine (R00903, EC 5.1.1.10). Catalysed by amino-acid racemase: alr.
- LL-2,6-Diaminoheptanedioate <=> meso-2,6-Diaminoheptanedioate (R02735, EC 5.1.1.7). Catalysed by diaminopimelate epimerase: dapF (NCTC10697_00056).
- meso-2,6-Diaminoheptanedioate => L-Lysine. meso-2,6-Diaminoheptanedioate <=> L-Lysine + CO2 (R00451, EC 4.1.1.20). Catalysed by diaminopimelate decarboxylase: lysA_1 (NCTC10697_00055).
- L-Lysine <=> D-Lysine (R00460, EC 5.1.1.10). Catalysed by amino-acid racemase: alr.

Name of this pathway: D-Amino acid metabolism - Pseudomonas taetrolens
KEGG pathway ptae00470
Class: Metabolism > Metabolism of other amino acids

Modules complete in this genome:
- Hydroxyproline degradation, trans-4-hydroxy-L-proline => 2-oxoglutarate (M00948)
